Organism: Tarenaya hassleriana
Source: PlantRegMap
Method: promoter motif matches that lie in conserved elements or pass the FunTFBS conservation filter

Targets with a functional binding site (FunTFBS) (43):
LOC104799472, LOC104804239, LOC104808909, LOC104827582, LOC104821960, LOC104824668, LOC104811238, LOC104824032, LOC104804146, LOC104824913, LOC104809543, LOC104799723, LOC104806453, TRNAL-CAA, LOC104809357, LOC104805284, LOC104819350, LOC104816449, LOC104823320, LOC104823182, LOC104807367, LOC104824409, LOC104823674, LOC104818463, LOC104814532,
LOC104800206, LOC104826357, LOC104819246, LOC104815039, LOC104806502, LOC104821682, LOC104822408, LOC104826728, LOC104821670, LOC104822850, LOC104816240, LOC104820346, LOC104803908, LOC104819136, LOC104811169, LOC104812655, LOC104812681, LOC104800262

Targets with a motif in a conserved element (237):
LOC104813773, LOC104820752, LOC104799003, LOC104805692, LOC104811970, LOC104803128, LOC104818224, LOC104827482, LOC104805168, LOC104811555, LOC104810692, LOC104807002, LOC104816603, LOC104807102, LOC104825129, LOC104815686, LOC104806625, LOC104827068, LOC104820399, LOC104824189, LOC104813119, LOC104806019, LOC104823382, LOC104809280, LOC104818287,
LOC104820803, LOC104803554, LOC104807808, LOC104822523, LOC104820400, LOC104804030, LOC104820612, LOC104810331, LOC104802911, LOC104804964, LOC104813568, LOC104799467, LOC104826006, LOC104813333, LOC104807267, LOC104816840, LOC104806523, LOC104823892, LOC104822628, LOC104815349, LOC104814542, LOC104809835, LOC104825219, LOC104824575, LOC104803268,
LOC104809892, LOC104823885, LOC104818420, LOC104823242, LOC104827228, LOC104822128, LOC104820947, LOC104811941, LOC104807677, LOC104806492, LOC104802174, LOC104809944, LOC104802071, LOC104798404, LOC104825130, LOC104818832, LOC104817411, LOC104800595, LOC104806768, LOC104822985, LOC104820668, LOC104815108, LOC104798390, LOC104824995, LOC104804372,
LOC104823183, LOC104800343, LOC104809546, LOC104799123, LOC104814317, LOC104819874, LOC104799475, LOC104817740, LOC104812575, LOC104807394, LOC104800940, LOC104806479, LOC104813771, LOC104807393, LOC104821303, LOC104817000, LOC104801113, LOC104827105, LOC104812735, LOC104799128, LOC104821913, LOC104815621, LOC104819766, LOC104798984, LOC104807280,
LOC104827635, LOC104813578, LOC104810715, LOC104812982, LOC104810820, LOC104813156, LOC104799476, LOC104811772, LOC104826752, LOC104805199, LOC104821418, LOC104810751, LOC104806475, LOC104809663, LOC104820423, LOC104805471, LOC104817200, LOC104821889, LOC104802194, LOC104814347, LOC104822142, LOC104809006, LOC104817403, LOC104801259, LOC104800209,
LOC104798384, LOC104810598, LOC104826012, LOC104815900, LOC104803839, LOC104820529, LOC104817398, LOC104800232, LOC104807862, LOC104814214, LOC104811518, LOC104806356, LOC104811907, LOC104813294, LOC104803319, LOC104807357, LOC104808128, TRNAG-GCC, LOC104800168, LOC104812582, LOC104801159, LOC104826751, LOC104814168, LOC104819356, LOC104810753,
LOC104815238, LOC104813014, LOC104802098, LOC104817468, LOC104813691, LOC104798332, LOC104818041, LOC104801890, LOC104808761, LOC104812618, LOC104825068, LOC104824400, LOC104798347, LOC104807001, LOC104813941, LOC104818055, LOC104798356, LOC104820192, LOC104804031, LOC104815218, LOC104812910, LOC104819762, LOC104801222, LOC104809830, LOC104819577,
LOC104821489, LOC104823125, LOC104818043, LOC104798966, LOC104804407, LOC104799459, LOC104816943, LOC104799961, LOC104811544, LOC104824443, LOC104810068, LOC104820062, LOC104805959, LOC104822051, LOC104825019, LOC104798358, LOC104806920, LOC104807526, LOC104800346, LOC104811545, LOC104801163, LOC104815687, LOC104819575, LOC104807355, LOC104813689,
LOC104814897, LOC104813015, LOC104827495, LOC104807853, LOC104805656, LOC104807279, LOC104801229, LOC104826320, LOC104801158, LOC104815408, LOC104805472, LOC104808956, LOC104826146, LOC104822725, LOC104821224, LOC104801615, LOC104814929, LOC104813405, LOC104801224, LOC104812483, LOC104821041, LOC104812149, LOC104815949, LOC104824487, LOC104825275,
LOC104822968, TRNAY-GUA, LOC104813444, LOC104813611, LOC104803342, LOC104820815, LOC104818258, LOC104807835, LOC104807324, LOC104808802, LOC104818735, LOC104819875

Regulon: LOC104799311 targets
Product: transcription factor TGA2.2
